RIOK1 and RIOK2 in EGFR- and PI3K-mediated tumorigenesis
Organism: Danio rerio. WikiPathways WP3873.
This pathway was inferred from Homo sapiens pathway WP3873.gpml (WP3873_r127936) with a 93.0% conversion rate.
Classified as: glioblastoma; cancer; altered stress response pathway; altered phosphatidylinositol 3-kinase-Akt signaling pathway; cancer pathway

This pathway is based on figure 7 from Read et al. When over-expressed the RIOK1 and RIOK2 proteins signal downstream of Akt to induce tumorigensis. RIOK2 also regulates signaling upstream of AKT through stimulation of the mTORC2 complex (indicated by red interactions). In the absence of RIOK1 and RIOK2 (indicated by blue interactions) the p53-dependent ribosomal stress checkpoint via RPL1 is induced.

How the pathway is wired:
- pik3ca leads to LO018430.2 (inhibited by ptenb)
- LO018309.1 (LOC571431) leads to (LO018430.2, akt2l, akt3a)
- (LO018430.2, akt2l, akt3a) leads to riok1:riok2 complex
- (LO018430.2, akt2l, akt3a) inhibits FOXO3
- riok1:riok2 complex leads to mtor:rictorb:mlst8:mapkap1 complex
- riok1:riok2 complex leads to rpl11
- riok1:riok2 complex leads to Tumorigenesis
- mtor:rictorb:mlst8:mapkap1 complex leads to LO018430.2
- rpl11 leads to tp53
- tp53 leads to [Apoptosis]
- FOXO3 inhibits Chemosensitivity ([Cell Cycle Arrest], [Apoptosis])

Members (14): ptenb, riok1, pik3ca, LO018430.2, rpl11, riok2, LOC571431, mtor, tp53, akt2l, akt3a, rictorb, mlst8, mapkap1

Linked pathways: Cell Cycle Arrest; Apoptosis
Diagram labels: L11 Ribosomal Stress Response
Notes on components:
- LO018430.2: AKT Not Specified
- akt2l: AKT Not Specified
- akt3a: AKT Not Specified
References:
- Read RD et al. (2013) A kinome-wide RNAi screen in Drosophila Glia reveals that the RIO kinases mediate cell proliferation and survival through TORC2-Akt signaling in glioblastoma. PLoS Genet. PMID 23459592